Glycerol degradation via glycerol kinase pathway in Desulfacinum infernum DSM 9756

Class: Polyol metabolism. Proteins placed by automatic annotation (unreviewed entries).

Sub-pathway: sn-glycerol 3-phosphate from glycerol
Step 1 of 1: glycerol kinase (EC 2.7.1.30). Genes: glpK (SAMN02745206_00729, A0A1M4VQP2)
  glycerol + ATP = sn-glycerol 3-phosphate + ADP + H(+) [RHEA:21644]

Sub-pathway: glycerone phosphate from sn-glycerol 3-phosphate (anaerobic route)
Step 1 of 1: glycerol-3-phosphate dehydrogenase (EC 1.1.5.3). Genes: SAMN02745206_00731 (A0A1M4VRM1)
  a quinone + sn-glycerol 3-phosphate = dihydroxyacetone phosphate + a quinol [RHEA:18977]
